Organism: Ornithinibacillus halophilus. Proteins placed by automatic annotation (unreviewed entries).

Sub-pathway: thiamine diphosphate from thiamine phosphate
Step 1 of 1: thiamine-phosphate kinase (EC 2.7.4.16). Genes: thiL (SAMN05216225_101751, A0A1M5HGY9)
  thiamine phosphate + ATP = thiamine diphosphate + ADP [RHEA:15913]

Not placed at a step:
Member: tRNA uracil 4-sulfurtransferase (EC 2.8.1.4). Genes: thiI (SAMN05216225_100549, A0A1M5EJB1)
  [ThiI sulfur-carrier protein]-S-sulfanyl-L-cysteine + a uridine in tRNA + 2 reduced [2Fe-2S]-[ferredoxin] + ATP + H(+) = [ThiI sulfur-carrier protein]-L-cysteine + a 4-thiouridine in tRNA + 2 oxidized [2Fe-2S]-[ferredoxin] + AMP + diphosphate [RHEA:24176]
  [ThiS sulfur-carrier protein]-C-terminal Gly-Gly-AMP + S-sulfanyl-L-cysteinyl-[cysteine desulfurase] + AH2 = [ThiS sulfur-carrier protein]-C-terminal-Gly-aminoethanethioate + L-cysteinyl-[cysteine desulfurase] + A + AMP + 2 H(+) [RHEA:43340]

Pathway: thiamine diphosphate biosynthesis (cofactor biosynthesis) in Ornithinibacillus halophilus.
